MapMan bin: Carbohydrate metabolism > nucleotide sugar biosynthesis > UDP-D-galacturonic acid biosynthesis > UDP-D-glucuronic acid 4-epimerase
Species: Cenchrus purpureus
Database: MapMan bin assignment (PLAZA 5.0)
Identifier: 3.13.4.1
Parent bin: Carbohydrate metabolism > nucleotide sugar biosynthesis > UDP-D-galacturonic acid biosynthesis

Genes assigned to this bin (10):
- GWHGAORA017053
- GWHGAORA048176
- GWHGAORA026947
- GWHGAORA055307
- GWHGAORA007655
- GWHGAORA061081
- GWHGAORA025577
- GWHGAORA012074
- GWHGAORA037035
- GWHGAORA053307
